Cytoskeleton organisation > plastid movement
Lotus japonicus, MapMan bin assignment (PLAZA 5.0)

Identifier: 20.5
Parent bin: Cytoskeleton organisation
Child terms with annotated genes: Cytoskeleton organisation > plastid movement > motility factor (CHUP) (1); Cytoskeleton organisation > plastid movement > accessory motility factor (KAC) (1); Cytoskeleton organisation > plastid movement > actin filament-bundling factor (THRUMIN) (1); Cytoskeleton organisation > plastid movement > actin stability factor (PMI1) (2); Cytoskeleton organisation > plastid movement > actin stability co-factor (PMIR) (3); Cytoskeleton organisation > plastid movement > actin filament reorganisation factor (JAC1) (1); Cytoskeleton organisation > plastid movement > WEB1-PMI2 actin filament reorganisation complex (3)

Cytoskeleton organisation > plastid movement > motility factor (CHUP) (1):
- Lj2g0021669

Cytoskeleton organisation > plastid movement > accessory motility factor (KAC) (1):
- Lj4g0027101

Cytoskeleton organisation > plastid movement > actin filament-bundling factor (THRUMIN) (1):
Lj4g0003524

Cytoskeleton organisation > plastid movement > actin stability factor (PMI1) (2):
Lj2g0000882, Lj4g0027418

Cytoskeleton organisation > plastid movement > actin stability co-factor (PMIR) (3):
Lj5g0018537, Lj4g0007445, Lj6g0023149

Cytoskeleton organisation > plastid movement > actin filament reorganisation factor (JAC1) (1):
- Lj1g0012117

Cytoskeleton organisation > plastid movement > WEB1-PMI2 actin filament reorganisation complex (3):
- Lj5g0004674
- Lj1g0028143
- Lj1g0023955
